Conversion of angiotensinogen to angiotensin II
Organism: Gallus gallus. WikiPathways WP4818.
This pathway was inferred from Homo sapiens pathway WP4818.gpml (WP4818_r141125) with a 83.0% conversion rate.
Classified as: angiotensin II signaling pathway; classic metabolic pathway

This pathway depicts the conversion of Angiotensinogen to Angiotensin II by enzymes of the Renin-Angiotensin-System (RAS) and Nonrenin-Angiotensin-System (NRAS). 
The NRAS pathway includes both direct and indirect conversion.

Interactions (the order is not curated; it follows the arrows of the diagram):
1. Angiotensinogen is converted to Angiotensin I (catalysed by CTSD, REN)
2. Angiotensinogen is converted to human angiotensin II (catalysed by CTSG)
3. Angiotensin I is converted to human angiotensin II (catalysed by CMA1, CTSG, ACE)

Genes and proteins (5): CMA1, CTSG, ACE, CTSD, REN

Metabolites: Angiotensinogen (CHEBI:2720), human angiotensin II (CHEBI:2719), Angiotensin I (CHEBI:2718)

Diagram labels: RAS pathway; NRAS pathway
References:
- Karlsson C et al. (1998) Human adipose tissue expresses angiotensinogen and enzymes required for its conversion to angiotensin II. J Clin Endocrinol Metab. PMID 9814470